# RNA biosynthesis > transcriptional regulation > Homeobox  transcription factor superfamily > transcription factor (NDX)

Organism: Arabidopsis thaliana
Source: MapMan bin assignment (PLAZA 5.0)

Genes assigned to this bin (1):
- AT4G03090 (sequence-specific DNA binding transcription factor ATNDX)

Identifier: 15.5.3.11
Parent bin: RNA biosynthesis > transcriptional regulation > Homeobox  transcription factor superfamily
